IMP biosynthesis via salvage pathway in Cellulomonas triticagri

Class: Purine metabolism. Proteins placed by automatic annotation (unreviewed entries).

Sub-pathway: IMP from hypoxanthine
Step 1 of 1: hypoxanthine phosphoribosyltransferase (EC 2.4.2.8). Genes: hpt (EBM89_19400, A0A3M2IN66)
  GMP + diphosphate = guanine + 5-phospho-alpha-D-ribose 1-diphosphate [RHEA:25424]
  IMP + diphosphate = hypoxanthine + 5-phospho-alpha-D-ribose 1-diphosphate [RHEA:17973]
